Pathway: Pyrimidine metabolism - Chenggangzhangella methanolivorans
KEGG pathway cmet00240
Organism: Chenggangzhangella methanolivorans (Prokaryotes > Bacteria > Alphaproteobacteria > Chenggangzhangella)
Derived from the reference map by orthology, which does not show that the pathway is active here.
Only part of this genome's gene assignments is listed here.
Class: Metabolism > Nucleotide metabolism

## Pyrimidine deoxyribonucleotide biosynthesis, UDP => dTTP (module M00938, partly present)
1. UDP => dUDP. Reaction R02018.
2. dUDP <=> dUTP. ATP + dUDP <=> ADP + dUTP (R02331, EC 2.7.4.6). Catalysed by nucleoside-diphosphate kinase: ndk (K6K41_26385).
3. dUTP => dUMP. dUTP + H2O <=> dUMP + Diphosphate (R02100, EC 3.6.1.23). Catalysed by dUTP diphosphatase: dut (K6K41_14200).
4. dUMP => dTMP. dUMP + 5,10-Methylenetetrahydrofolate <=> Dihydrofolate + dTMP (R02101, EC 2.1.1.45). Catalysed by thymidylate synthase: K6K41_03215.
5. dTMP => dTDP. ATP + dTMP <=> ADP + dTDP (R02094, EC 2.7.4.9). Catalysed by dTMP kinase: tmk (K6K41_26690).
6. dTDP <=> dTTP. ATP + dTDP <=> ADP + dTTP (R02093, EC 2.7.4.6). Catalysed by nucleoside-diphosphate kinase: ndk.

## Pyrimidine degradation, uracil => 3-hydroxypropanoate (module M00939, partly present)
1. Uracil => (Z)-3-Ureidoacrylate peracid. Uracil + Reduced FMN + Oxygen <=> (Z)-3-Ureidoacrylate peracid + FMN (R09936, EC 1.14.99.46). Catalysed by flavin reductase: K6K41_10990, K6K41_20395.
2. (Z)-3-Ureidoacrylate peracid => (Z)-3-Peroxyaminoacrylate. (Z)-3-Ureidoacrylate peracid + H2O <=> (Z)-3-Peroxyaminoacrylate + Carbamate (R09947, EC 3.5.1.110). Catalysed by ureidoacrylate peracid hydrolase: rutB (K6K41_17970).
3. (Z)-3-Peroxyaminoacrylate <=> Aminoacrylate (R09982). Catalysed by aminoacrylate peracid reductase: rutC (K6K41_17965).
4. Aminoacrylate => 3-Oxopropanoate. Aminoacrylate + H2O <=> 3-Oxopropanoate + Ammonia (R09983, EC 3.5.1.-). Catalysed by aminoacrylate hydrolase: rutD (K6K41_17960).
5. 3-Oxopropanoate => 3-Hydroxypropanoate. 3-Hydroxypropanoate + NADP+ <=> 3-Oxopropanoate + NADPH + H+ (R09289, EC 1.1.1.-). Catalysed by 3-hydroxypropanoate dehydrogenase: K6K41_16140; 3-hydroxy acid dehydrogenase / malonic semialdehyde reductase: K6K41_03810.

## Pyrimidine ribonucleotide biosynthesis, UMP => UDP/UTP,CDP/CTP (module M00052, partly present)
1. UMP <=> UDP. ATP + UMP <=> ADP + UDP (R00158, EC 2.7.4.22). Catalysed by uridylate kinase: pyrH (K6K41_24860).
2. UDP <=> UTP. ATP + UDP <=> ADP + UTP (R00156, EC 2.7.4.6). Catalysed by nucleoside-diphosphate kinase: ndk.
3. UTP => CTP. Reaction R00571 or R00573.
4. CTP <=> CDP. ATP + CDP <=> ADP + CTP (R00570, EC 2.7.4.6). Catalysed by nucleoside-diphosphate kinase: ndk.

## Further reactions
3-Ureidopropionate => beta-Alanine. 3-Ureidopropionate + H2O <=> beta-Alanine + CO2 + Ammonia (R00905, EC 3.5.1.6). Catalysed by beta-ureidopropionase / N-carbamoyl-L-amino-acid hydrolase: K6K41_00185.
(R)-3-Ureidoisobutyrate => (R)-3-Amino-2-methylpropanoate. (R)-3-Ureidoisobutyrate + H2O <=> (R)-3-Amino-2-methylpropanoate + CO2 + Ammonia (R04666, EC 3.5.1.6). Catalysed by beta-ureidopropionase / N-carbamoyl-L-amino-acid hydrolase: K6K41_00185.
Carbamoyl phosphate => N-Carbamoyl-L-aspartate. Carbamoyl phosphate + L-Aspartate <=> Orthophosphate + N-Carbamoyl-L-aspartate (R01397, EC 2.1.3.2). Catalysed by aspartate carbamoyltransferase catalytic subunit: K6K41_25600.
N-Carbamoyl-L-aspartate <=> (S)-Dihydroorotate. (S)-Dihydroorotate + H2O <=> N-Carbamoyl-L-aspartate (R01993, EC 3.5.2.3). Catalysed by dihydroorotase: K6K41_00125, K6K41_00200.
(S)-Dihydroorotate <=> Orotate. (S)-Dihydroorotate + Quinone <=> Orotate + Hydroquinone (R01868, EC 1.3.5.2). Catalysed by dihydroorotate dehydrogenase: K6K41_20325.
Orotidine 5'-phosphate => UMP. Orotidine 5'-phosphate <=> UMP + CO2 (R00965, EC 4.1.1.23). Catalysed by orotidine-5'-phosphate decarboxylase: pyrF (K6K41_16820).
Uracil => UMP. UMP + Diphosphate <=> Uracil + 5-Phospho-alpha-D-ribose 1-diphosphate (R00966, EC 2.4.2.9). Catalysed by uracil phosphoribosyltransferase: upp (K6K41_13710).
UMP => Uridine. UMP + H2O <=> Uridine + Orthophosphate (R00963, EC 3.1.3.5). Catalysed by 5'/3'-nucleotidase: surE (K6K41_25830).
dUMP => dUDP. ATP + dUMP <=> ADP + dUDP (R02098, EC 2.7.4.9). Catalysed by dTMP kinase: tmk.
dUMP => Deoxyuridine. dUMP + H2O <=> Deoxyuridine + Orthophosphate (R02102, EC 3.1.3.5, 3.1.3.89). Catalysed by 5'/3'-nucleotidase: surE; 5'-nucleotidase: K6K41_04655, K6K41_22795.
Deoxyuridine <=> Uracil. Deoxyuridine + Orthophosphate <=> Uracil + 2-Deoxy-D-ribose 1-phosphate (R02484, EC 2.4.2.4). Catalysed by thymidine phosphorylase: deoA (K6K41_13700).
dTMP => Thymidine. dTMP + H2O <=> Thymidine + Orthophosphate (R01569, EC 3.1.3.5, 3.1.3.89). Catalysed by 5'/3'-nucleotidase: surE; 5'-nucleotidase: K6K41_04655, K6K41_22795.
Thymidine <=> Thymine + 2-Deoxy-D-ribose 1-phosphate. Thymidine + Orthophosphate <=> Thymine + 2-Deoxy-D-ribose 1-phosphate (R01570, EC 2.4.2.4). Catalysed by thymidine phosphorylase: deoA.
dTTP => dTMP. dTTP + H2O <=> dTMP + Diphosphate (R11323, EC 3.6.1.9). Catalysed by nucleoside triphosphate diphosphatase: mazG (K6K41_26655).
Ureidoacrylate => Aminoacrylate + Carbamate. Ureidoacrylate + H2O <=> Aminoacrylate + Carbamate (R09980, EC 3.5.1.110). Catalysed by ureidoacrylate peracid hydrolase: rutB.
UTP => UMP. UTP + H2O <=> UMP + Diphosphate (R00662, EC 3.6.1.9). Catalysed by nucleoside triphosphate diphosphatase: mazG.
CTP => CMP. CTP + H2O <=> CMP + Diphosphate (R00515, EC 3.6.1.9). Catalysed by nucleoside triphosphate diphosphatase: mazG.
Cytosine => Uracil. Cytosine + H2O <=> Uracil + Ammonia (R00974, EC 3.5.4.1). Catalysed by cytosine/creatinine deaminase: K6K41_00105, K6K41_17955.
CMP => Cytidine. CMP + H2O <=> Cytidine + Orthophosphate (R00511, EC 3.1.3.5). Catalysed by 5'/3'-nucleotidase: surE.
CMP <=> CDP. ATP + CMP <=> ADP + CDP (R00512, EC 2.7.4.25). Catalysed by CMP/dCMP kinase: cmk (K6K41_06785).
dCDP <=> dCTP. ATP + dCDP <=> ADP + dCTP (R02326, EC 2.7.4.6). Catalysed by nucleoside-diphosphate kinase: ndk.
dCMP => Deoxycytidine. dCMP + H2O <=> Deoxycytidine + Orthophosphate (R01664, EC 3.1.3.5, 3.1.3.89). Catalysed by 5'/3'-nucleotidase: surE; 5'-nucleotidase: K6K41_04655, K6K41_22795.
dCMP <=> dCDP. ATP + dCMP <=> ADP + dCDP (R01665, EC 2.7.4.25). Catalysed by CMP/dCMP kinase: cmk.
2'-Deoxy-5-hydroxymethylcytidine-5'-diphosphate => 2'-Deoxy-5-hydroxymethylcytidine-5'-triphosphate. 2'-Deoxy-5-hydroxymethylcytidine-5'-diphosphate + ATP <=> 2'-Deoxy-5-hydroxymethylcytidine-5'-triphosphate + ADP (R00139, EC 2.7.4.6). Catalysed by nucleoside-diphosphate kinase: ndk.
Deoxycytidine => Deoxyuridine. Deoxycytidine + H2O <=> Deoxyuridine + Ammonia (R02485, EC 3.5.4.5). Catalysed by cytidine deaminase: K6K41_13695.
dCTP => dUTP. dCTP + H2O <=> dUTP + Ammonia (R02325, EC 3.5.4.13). Catalysed by dCTP deaminase: K6K41_05580.
Cytidine => Uridine. Cytidine + H2O <=> Uridine + Ammonia (R01878, EC 3.5.4.5). Catalysed by cytidine deaminase: K6K41_13695.
5-Methylcytosine => Thymine. 5-Methylcytosine + H2O <=> Thymine + Ammonia (R01411, EC 3.5.4.1). Catalysed by cytosine/creatinine deaminase: K6K41_00105, K6K41_17955.
2',3'-Cyclic UMP => 3'-UMP. 2',3'-Cyclic UMP + H2O <=> 3'-UMP (R03538, EC 3.1.4.16). Catalysed by 2',3'-cyclic-nucleotide 2'-phosphodiesterase: K6K41_07920.
3'-UMP => Uridine. 3'-UMP + H2O <=> Uridine + Orthophosphate (R01877, EC 3.1.3.6). Catalysed by 5'/3'-nucleotidase: surE.
2',3'-Cyclic CMP => 3'-CMP. 2',3'-Cyclic CMP + H2O <=> 3'-CMP (R03929, EC 3.1.4.16). Catalysed by 2',3'-cyclic-nucleotide 2'-phosphodiesterase: K6K41_07920.
3'-CMP => Cytidine. 3'-CMP + H2O <=> Cytidine + Orthophosphate (R02370, EC 3.1.3.6). Catalysed by 5'/3'-nucleotidase: surE.
